Pentose phosphate pathway in Microbacter sp. GSS18

Genome GCA_029319145.1 (Bacteroidota); 7 of 8 orthologous groups present.

- Zwf, Glucose-6-phosphate dehydrogenase (COG0364; EC 1.1.1.49): P0L94_05825 (WES65584.1, 516 aa), P0L94_13380 (WES63450.1, 455 aa)
  D-glucose 6-phosphate + NADP(+) = 6-phospho-D-glucono-1,5-lactone + NADPH + H(+)
- Pgl, 6-phosphogluconolactonase (COG0363; EC 3.1.1.31): P0L94_05835 (WES65586.1, 259 aa), P0L94_09595 (WES62713.1, 259 aa)
  6-phospho-D-glucono-1,5-lactone + H2O = 6-phospho-D-gluconate + H(+)
- Gnd, 6-phosphogluconate dehydrogenase (COG0362; EC 1.1.1.44): P0L94_02335 (WES64920.1, 482 aa)
  6-phospho-D-gluconate + NADP(+) = D-ribulose 5-phosphate + CO2 + NADPH
- Rpe, Ribulose-5-phosphate 3-epimerase (COG0036; EC 5.1.3.1): P0L94_05260 (WES65476.1, 230 aa)
  D-ribulose 5-phosphate = D-xylulose 5-phosphate
- RpiB, Ribose 5-phosphate isomerase B (COG0698; EC 5.3.1.6): P0L94_04200 (WES65277.1, 181 aa), P0L94_11555 (WES63090.1, 160 aa), P0L94_12700 (WES63316.1, 172 aa)
  aldehydo-D-ribose 5-phosphate = D-ribulose 5-phosphate
- TktA, Transketolase (COG0021; EC 2.2.1.1): P0L94_05810 (WES65581.1, 688 aa)
  D-sedoheptulose 7-phosphate + D-glyceraldehyde 3-phosphate = aldehydo-D-ribose 5-phosphate + D-xylulose 5-phosphate
- TalB, Transaldolase (COG0176; EC 2.2.1.2): P0L94_05815 (WES65582.1, 373 aa), P0L94_18090 (WES64362.1, 360 aa)
  D-sedoheptulose 7-phosphate + D-glyceraldehyde 3-phosphate = D-erythrose 4-phosphate + beta-D-fructose 6-phosphate
Not found in this genome: RpiA (COG0120)
